Type II secretion/Type IV pili in Candidatus Pelagibacter IMCC9063

Genome GCF_000195085.1 (Alphaproteobacteria); 12 of 27 orthologous groups present.

- FimT, Type IV pilus assembly protein FimT or FimU (COG4970): SAR11G3_RS01070 (WP_013694876.1, 230 aa)
- GspE, Type II secretion system/type IV pilus assembly ATPase GspE/PulE/PilB (COG2804): SAR11G3_RS01005 (WP_013694860.1, 586 aa)
- GspF, Type II secretion system/type IV pilus membrane platform protein GspF/PulF/PilC (COG1459): SAR11G3_RS01000 (WP_013694858.1, 330 aa)
- GspL, Type II secretion system/type IV pilus alignment protein GspL/PulL/PilM (COG4972): SAR11G3_RS01025 (WP_013694864.1, 747 aa)
- GspM, Type II secretion system/type IV pilus alignment protein GspM/PulM/PilN (COG3166): SAR11G3_RS01025 (WP_013694864.1, 747 aa)
- GspO, Type II secretion system/type IV prepilin peptidase GspO/PulO/PilD (COG1989): SAR11G3_RS07430 (WP_013694868.1, 112 aa), SAR11G3_RS07435 (WP_237697303.1, 135 aa)
- GspO, Type II secretion system/type IV prepilin peptidase GspO/PulO/PilD (COG2165): SAR11G3_RS07805 (WP_013694855.1, 157 aa)
- ComE, Type II secretion system/DNA uptake membrane channel ComE/HofQ (COG4796): SAR11G3_RS01010 (WP_013694861.1, 518 aa)
- PilT, Type IV pilus retraction ATPase PilT/PilU (COG2805): SAR11G3_RS01075 (WP_013694877.1, 337 aa)
- PilV, Type IV pilus minor pilin/pseudopilin PilV (COG4967): SAR11G3_RS01065 (WP_148225710.1, 188 aa)
- PilW, Type IV pilus minor pilin/pseudopilin PilW (COG4966): SAR11G3_RS01060 (WP_013694874.1, 295 aa)
- PilY1, Type IV pilus tip-associated adhesin PilY1 (COG3419): SAR11G3_RS01045 (WP_013694870.1, 1520 aa)
Not found in this genome: EpsS (COG6003), GspC (COG3031), GspD (COG1450), GspN (COG6001), GspS (COG6002), PulJ (COG4795), PilO (COG3167), FimV (COG3170), PilA (COG4969), PilE (COG4968), PilF (COG3063), PilJ (COG6004), PilX (COG4726), PilX2 (COG6006), PilY2 (COG6005)
